Regulon: glysoja_031104 targets
Species: Glycine soja
Database: PlantRegMap
Method: promoter scan with the factor's binding motif, no further support

Genes with the motif in their promoter (278):
glysoja_000004 glysoja_000015 glysoja_000216 glysoja_000429 glysoja_000463 glysoja_000673 glysoja_000752 glysoja_000935 glysoja_000997 glysoja_001065 glysoja_001183 glysoja_001364 glysoja_001498 glysoja_001503 glysoja_001559 glysoja_001742 glysoja_001958 glysoja_002865 glysoja_002885 glysoja_003021 glysoja_003052 glysoja_003132 glysoja_003569 glysoja_003676 glysoja_003695
glysoja_003806 glysoja_003960 glysoja_003995 glysoja_004156 glysoja_004231 glysoja_005632 glysoja_005833 glysoja_006293 glysoja_006296 glysoja_006491 glysoja_006577 glysoja_006794 glysoja_006998 glysoja_007274 glysoja_007585 glysoja_007618 glysoja_007661 glysoja_007708 glysoja_007721 glysoja_007848 glysoja_007974 glysoja_008644 glysoja_008876 glysoja_009020 glysoja_009113
glysoja_009169 glysoja_009190 glysoja_009258 glysoja_009628 glysoja_009705 glysoja_010026 glysoja_010111 glysoja_010191 glysoja_010497 glysoja_011134 glysoja_011554 glysoja_011556 glysoja_011818 glysoja_011904 glysoja_012166 glysoja_012279 glysoja_012642 glysoja_012710 glysoja_012987 glysoja_013185 glysoja_013342 glysoja_013677 glysoja_013860 glysoja_013861 glysoja_014212
glysoja_014511 glysoja_015000 glysoja_015294 glysoja_015470 glysoja_015907 glysoja_016797 glysoja_016860 glysoja_016871 glysoja_016975 glysoja_017519 glysoja_018321 glysoja_018775 glysoja_018841 glysoja_019060 glysoja_019154 glysoja_019185 glysoja_019286 glysoja_019320 glysoja_019465 glysoja_019797 glysoja_019889 glysoja_019907 glysoja_020099 glysoja_020163 glysoja_020218
glysoja_020338 glysoja_020795 glysoja_021382 glysoja_021461 glysoja_021504 glysoja_021578 glysoja_021783 glysoja_021792 glysoja_021797 glysoja_021835 glysoja_022184 glysoja_022346 glysoja_022469 glysoja_022739 glysoja_022819 glysoja_023151 glysoja_023349 glysoja_023663 glysoja_023808 glysoja_024130 glysoja_024244 glysoja_024301 glysoja_024337 glysoja_024375 glysoja_024471
glysoja_024645 glysoja_024868 glysoja_025165 glysoja_025238 glysoja_025444 glysoja_025465 glysoja_025765 glysoja_025813 glysoja_026623 glysoja_026655 glysoja_026657 glysoja_027027 glysoja_027048 glysoja_027265 glysoja_027356 glysoja_027360 glysoja_027374 glysoja_027679 glysoja_028058 glysoja_028610 glysoja_029741 glysoja_029835 glysoja_030034 glysoja_030055 glysoja_030168
glysoja_030243 glysoja_030441 glysoja_030721 glysoja_030983 glysoja_031150 glysoja_031237 glysoja_031279 glysoja_031415 glysoja_031588 glysoja_031693 glysoja_031789 glysoja_031799 glysoja_031807 glysoja_031920 glysoja_032191 glysoja_032597 glysoja_032616 glysoja_032788 glysoja_032830 glysoja_032916 glysoja_032950 glysoja_032962 glysoja_033364 glysoja_033487 glysoja_033722
glysoja_033754 glysoja_034016 glysoja_034173 glysoja_034270 glysoja_034337 glysoja_034531 glysoja_034615 glysoja_034668 glysoja_034766 glysoja_034877 glysoja_034918 glysoja_034986 glysoja_036280 glysoja_036316 glysoja_036623 glysoja_036663 glysoja_036721 glysoja_036733 glysoja_036860 glysoja_037235 glysoja_037304 glysoja_037322 glysoja_037324 glysoja_037491 glysoja_037907
glysoja_037910 glysoja_038045 glysoja_038178 glysoja_038243 glysoja_038289 glysoja_038747 glysoja_039164 glysoja_039211 glysoja_039212 glysoja_039221 glysoja_039285 glysoja_039368 glysoja_039422 glysoja_039425 glysoja_039508 glysoja_039543 glysoja_039632 glysoja_039892 glysoja_039910 glysoja_040020 glysoja_040139 glysoja_040195 glysoja_040389 glysoja_040464 glysoja_040634
glysoja_040654 glysoja_040657 glysoja_040995 glysoja_041009 glysoja_041202 glysoja_041234 glysoja_041237 glysoja_041281 glysoja_041637 glysoja_041711 glysoja_041927 glysoja_042307 glysoja_042443 glysoja_042665 glysoja_043257 glysoja_043267 glysoja_043363 glysoja_043674 glysoja_043781 glysoja_043814 glysoja_043873 glysoja_044039 glysoja_044054 glysoja_044565 glysoja_044598
glysoja_045379 glysoja_045407 glysoja_045457 glysoja_045501 glysoja_045663 glysoja_045767 glysoja_046037 glysoja_046321 glysoja_046603 glysoja_046893 glysoja_047022 glysoja_047080 glysoja_047200 glysoja_047225 glysoja_047362 glysoja_047895 glysoja_047997 glysoja_048138 glysoja_048553 glysoja_048554 glysoja_048756 glysoja_048761 glysoja_048910 glysoja_048938 glysoja_049393
glysoja_049456 glysoja_049618 glysoja_049759
